NAD salvage pathway V (PNC V cycle)

Organism: Oryza sativa japonica
Source: OryzaCyc PMN 17 (computationally predicted pathway/genome database)

Steps:
1. nicotinamide + H2O => ammonium + nicotinate (EC 3.5.1.19; NICOTINAMID-RXN)
   enzyme: nicotinamidase, encoded by Os03g0643522, Os02g0606800, Os04g0525800
   follows step 5
2. nicotinate + 5-phospho-α-D-ribose 1-pyrophosphate + ATP + H2O => β-nicotinate D-ribonucleotide + pyrophosphate + ADP + phosphate (EC 6.3.4.21; NICOTINATEPRIBOSYLTRANS-RXN)
   enzyme: nicotinate phosphoribosyltransferase, encoded by Os04g0429800, Os03g0837300
3. β-nicotinate D-ribonucleotide + ATP + H+ => nicotinate adenine dinucleotide + pyrophosphate (EC 2.7.7.18; NICONUCADENYLYLTRAN-RXN)
   enzyme: nicotinate-nucleotide adenylyltransferase, encoded by Os02g0814900, Os09g0347900
4. ATP + nicotinate adenine dinucleotide + L-glutamine + H2O => H+ + L-glutamate + AMP + pyrophosphate + NAD+ (EC 6.3.5.1; NAD-SYNTH-GLN-RXN)
   enzyme: NAD(+) synthase (glutamine-hydrolyzing), encoded by Os07g0167100
5. a [histone]-N6-acetyl-L-lysine + NAD+ + H2O => a [histone]-L-lysine + 2''-O-acetyl-ADP-ribose + nicotinamide (EC 2.3.1.286; RXN-15025)
   no enzyme is linked to this step in the database

Genes (8): Os03g0643522, Os02g0606800, Os04g0525800, Os04g0429800, Os03g0837300, Os02g0814900, Os09g0347900, Os07g0167100

Identifier: PWY3O-4107
Pathway class: NAD Biosynthesis

Summary:
General Background Nicotinamide adenine dinucleotide (NAD) and its phosphorylated derivative, nicotinamide adenine dinucleotide phosphate (NADP) are two of the most important coenzymes in redox reactions in the cell. Generally, NAD is involved in catabolic reactions, while NADP is involved in anabolic reactions. Because of the positive charge on the nitrogen atom in the nicotinamide ring, the oxidized forms of these compounds are often depicted as NAD+ and NADP+, respectively. Most oxidation reactions in cells are accomplished by the removal of hydrogen atoms. In reactions where NAD or NADP participate, two hydrogen atoms are typically removed from the substrate. During the reduction of NAD+ (or NADP+) the molecule acquires two electrons and one proton, while the second proton is released into the medium. Thus a typical reaction involving NAD is in the form: NAD+ + 2H -> NADH + H+ Additional roles for NAD in the cell have been suggested, including involvement in transcriptional regulation, longevity, and age-associated diseases. In yeast, it has been shown that NAD affects longevity and transcriptional silencing through the regulation of the Sir2p family of NAD-dependent deacetylases [PMID 12648681, 14724176]. NAD is synthesised via two major pathways in both prokaryotic and eukaryotic systems; the de novo pathway, and the salvage pathway. In the prokaryotic de novo pathway, the nicotinate moiety of NAD is synthesized from L-aspartate (see NAD de novo biosynthesis I, while in eukaryotes the de novo pathway starts with L-tryptophan (NAD de novo biosynthesis II (from tryptophan)). About This Pathway Sirtuins (EC 2.3.1.cc) are a family of NAD+-dependent protein deacetylases that are found in all domains of life. In multicellular organisms, sirtuins deacetylate histones and transcription factors that regulate stress, metabolism, and survival pathways. In yeast, sirtuins regulate gene silencing by histone deacetylation and via formation of 2''-O-acetyl-ADP-ribose. The byproduct of this reaction is nicotinamide. This pathway described the salvage of nicotinamide back to NAD+, in a pathway known as the PNC V cycles.
